Protein modification > phosphorylation > protein aspartate phosphatase superfamily > FCP phosphatase families > subcluster E phosphatase
Brassica napus, MapMan bin assignment (PLAZA 5.0)

Identifier: 18.4.26.1.3
Parent bin: Protein modification > phosphorylation > protein aspartate phosphatase superfamily > FCP phosphatase families

Genes assigned to this bin (6):
- A04p30000
- A07p22710
- A09p48910
- C04p67820
- C06p23220
- C08p31270
